Carbohydrate-active enzymes of one genome, by CAZy family (locus or protein name [GenBank protein]).
Glycoside Hydrolases (GH) in 7 proteins; GlycosylTransferases (GT) in 32 proteins; Carbohydrate Esterases (CE) in 1 proteins; Carbohydrate-Binding Modules (CBM) in 1 proteins

GH3 (1): C2757_02205 (NagZ) [QWD78389.1]
GH23 (3): C2757_01970 [QWD78346.1]; C2757_08455 [QWD77896.1]; C2757_05025 [QWD77270.1]
GH33 (1): C2757_05815 [QWD77411.1]
GH102 (1): C2757_00795 [QWD78128.1]
GH103 (1): C2757_06580 [QWD77548.1]
GT2 (10): C2757_01770 [QWD78308.1]; C2757_01670 [QWD78289.1]; C2757_01295 [QWD78219.1]; C2757_01700 [QWD78295.1]; C2757_01735 [QWD78302.1]; C2757_01585 [QWD78273.1]; C2757_01805 [QWD78314.1]; C2757_02320 [QWD78408.1]; C2757_06315 [QWD77499.1]; C2757_06320 [QWD77500.1]
GT4 (3): C2757_01595 [QWD78275.1]; C2757_04840 [QWD77237.1]; C2757_01575 [QWD78271.1]
GT9 (5): C2757_06325 [QWD77501.1]; C2757_07535 (WaaF) [QWD77725.1]; C2757_01330 (WaaC) [QWD78224.1]; C2757_02840 [QWD78502.1]; C2757_01590 [QWD78274.1]
GT17 (1): C2757_01300 [QWD78220.1]
GT19 (1): C2757_02680 (LpxB) [QWD78472.1]
GT28 (1): C2757_00880 (MurG) [QWD78829.1]
GT30 (1): C2757_07420 [QWD77702.1]
GT41 (2): C2757_07575 [QWD77732.1]; C2757_07570 [QWD77731.1]
GT51 (2): C2757_00495 [QWD78073.1]; C2757_01125 (MtgA) [QWD78188.1]
GT83 (1): C2757_02330 [QWD78410.1]
GT104 (1): C2757_02220 (EarP) [QWD78392.1]
GT119 (2): C2757_00875 (FtsW) [QWD78143.1]; C2757_08585 (RodA) [QWD77918.1]
GTnc (2): C2757_01270 [QWD78836.1]; C2757_01645 [QWD78284.1]
CE11 (1): C2757_00915 [QWD78149.1]
CBM50 (1): C2757_03305 [QWD78867.1]

This is Polynucleobacter sp. MWH-Svant-W18.